Path2Models BMID000000141432: genome-scale metabolic model of Cyanidioschyzon merolae strain 10D
Generated automatically from KEGG and MetaCyc with the SuBliMinaL Toolbox for the Path2Models project (PMID 24180668). The file also holds 976 placeholder transport steps without genes, one for each metabolite, which are not listed.

The model has 946 reactions, 1894 metabolites and 593 genes. Metabolites by compartment: intracellular 931, extracellular 930, biomass 33.
The model assigns no subsystems; reactions are grouped by the KEGG pathway of their KEGG reaction, so a group may be only a fragment of its pathway. Arrows are two-way because the pipeline did not curate directions.

Subsystems (reactions, genes):
- Pyrimidine metabolism: 61, 61
- Purine metabolism: 60, 75
- Glycolysis / Gluconeogenesis: 41, 51
- Arginine and proline metabolism: 39, 26
- Cysteine and methionine metabolism: 39, 29
- Porphyrin and chlorophyll metabolism: 36, 26
- Pyruvate metabolism: 32, 44
- Glycine, serine and threonine metabolism: 30, 28
- Fatty acid biosynthesis: 29, 15
- Alanine, aspartate and glutamate metabolism: 29, 20
- Valine, leucine and isoleucine degradation: 26, 26
- Phenylalanine, tyrosine and tryptophan biosynthesis: 26, 19
- Glycerophospholipid metabolism: 26, 18
- Citrate cycle (TCA cycle): 25, 30
- Aminoacyl-tRNA biosynthesis: 25, 42
- Carotenoid biosynthesis: 24, 7
- Amino sugar and nucleotide sugar metabolism: 23, 25
- Glyoxylate and dicarboxylate metabolism: 22, 29
- Glutathione metabolism: 22, 28
- Terpenoid backbone biosynthesis: 22, 18
- Valine, leucine and isoleucine biosynthesis: 22, 10
- Carbon fixation in photosynthetic organisms: 21, 30
- Reactions with no subsystem: 21, 33
- One carbon pool by folate: 21, 12
- N-Glycan biosynthesis: 21, 18
- Methane metabolism: 19, 37
- Pentose phosphate pathway: 19, 31
- Carbon fixation pathways in prokaryotes: 19, 44
- Ubiquinone and other terpenoid-quinone biosynthesis: 19, 13
- Folate biosynthesis: 18, 8
- Steroid biosynthesis: 17, 10
- Butanoate metabolism: 16, 19
- Starch and sucrose metabolism: 15, 21
- Glycerolipid metabolism: 15, 13
- Galactose metabolism: 14, 10
- Fructose and mannose metabolism: 13, 18
- Fatty acid degradation: 13, 10
- Tyrosine metabolism: 13, 14
- Sulfur metabolism: 13, 13
- Biosynthesis of unsaturated fatty acids: 12, 12
- Fatty acid elongation: 12, 11
- Tryptophan metabolism: 12, 9
- Various types of N-glycan biosynthesis: 12, 11
- Inositol phosphate metabolism: 11, 11
- Propanoate metabolism: 11, 17
- Lysine biosynthesis: 11, 9
- Histidine metabolism: 11, 10
- Selenocompound metabolism: 11, 11
- Lysine degradation: 9, 10
- Pantothenate and CoA biosynthesis: 9, 8
- beta-Alanine metabolism: 9, 10
- Phenylalanine metabolism: 9, 10
- Riboflavin metabolism: 9, 7
- Vitamin B6 metabolism: 9, 5
- Ascorbate and aldarate metabolism: 8, 6
- Thiamine metabolism: 8, 6
- Nicotinate and nicotinamide metabolism: 8, 5
- Biotin metabolism: 8, 6
- Nitrogen metabolism: 7, 6
- Ether lipid metabolism: 7, 5
- Pentose and glucuronate interconversions: 6, 9
- Streptomycin biosynthesis: 6, 14
- Lipoic acid metabolism: 6, 5
- Taurine and hypotaurine metabolism: 5, 7
- Cyanoamino acid metabolism: 5, 7
- alpha-Linolenic acid metabolism: 5, 2
- Sphingolipid metabolism: 5, 3
- Chloroalkane and chloroalkene degradation: 5, 2
- Tropane, piperidine and pyridine alkaloid biosynthesis: 4, 6
- Steroid hormone biosynthesis: 4, 1
- Synthesis and degradation of ketone bodies: 3, 4
- Isoquinoline alkaloid biosynthesis: 3, 6
- D-Glutamine and D-glutamate metabolism: 3, 3
- Glucosinolate biosynthesis: 3, 2
- C5-Branched dibasic acid metabolism: 3, 3
- Arachidonic acid metabolism: 3, 5
- Sesquiterpenoid and triterpenoid biosynthesis: 3, 2
- Benzoate degradation: 2, 3
- Styrene degradation: 2, 2
- Linoleic acid metabolism: 2, 2
- Retinol metabolism: 2, 1
- Novobiocin biosynthesis: 1, 3
- Caprolactam degradation: 1, 1
- Other types of O-glycan biosynthesis: 1, 2
- Tetracycline biosynthesis: 1, 3
- Aflatoxin biosynthesis: 1, 3
- Polyketide sugar unit biosynthesis: 1, 6
- Biosynthesis of vancomycin group antibiotics: 1, 6
- Phosphonate and phosphinate metabolism: 1, 1
- Zeatin biosynthesis: 1, 1
- Lipopolysaccharide biosynthesis: 1, 1
- Butirosin and neomycin biosynthesis: 1, 1
- Biosynthesis of ansamycins: 1, 2
- Geraniol degradation: 1, 1
- Limonene and pinene degradation: 1, 1

Biomass reaction BIOMASS_REACTION: glycine + L-tyrosine zwitterion + L-aspartate(1-) + L-lysinium(1+) + L-threonine zwitterion + L-isoleucine zwitterion + L-leucine zwitterion + L-valine zwitterion + L-argininium(1+) + L-asparagine zwitterion + glutamate(1-) + L-glutamine zwitterion + L-proline + L-histidine zwitterion + L-alanine zwitterion + L-serine + L-cysteine zwitterion + L-methionine zwitterion + L-phenylalanine + L-tryptophan zwitterion + AMP + GMP(3-) + CMP + UMP(2-) + dAMP + dGMP(2-) + dCMP(2-) + dTMP + glycogen + ATP => ADP + phosphate + biomass